# F511_11455 targets

Organism: Dorcoceras hygrometricum
Source: PlantRegMap
Method: promoter scan with the factor's binding motif, no further support

Genes with the motif in their promoter (780):
F511_05274, F511_16257, F511_18701, F511_10646, F511_26234, F511_07181, F511_39782, F511_30327, F511_44968, F511_07324, F511_28227, F511_43419, F511_21015, F511_37034, F511_34165, F511_00378, F511_10003, F511_19241, F511_26573, F511_39546, F511_18772, F511_06052, F511_40163, F511_11832, F511_15932,
F511_14537, F511_38098, F511_31847, F511_24256, F511_18207, F511_13443, F511_33837, F511_38966, F511_32604, F511_17353, F511_09341, F511_30707, F511_16311, F511_19332, F511_02301, F511_16499, F511_12255, F511_25476, F511_24487, F511_03303, F511_32711, F511_38204, F511_13527, F511_21090, F511_08210,
F511_24398, F511_04506, F511_00177, F511_10311, F511_30483, F511_03775, F511_38841, F511_00802, F511_12543, F511_07334, F511_35363, F511_40962, F511_31275, F511_06455, F511_19361, F511_14775, F511_06895, F511_06294, F511_25048, F511_34214, F511_04024, F511_14035, F511_16514, F511_44570, F511_37025,
F511_38561, F511_25702, F511_28334, F511_25528, F511_02537, F511_03211, F511_31430, F511_34983, F511_15012, F511_03645, F511_00901, F511_03378, F511_12904, F511_32010, F511_07553, F511_44783, F511_34609, F511_31711, F511_34256, F511_05354, F511_22158, F511_02999, F511_05452, F511_30053, F511_03675,
F511_30733, F511_37349, F511_04185, F511_32084, F511_32310, F511_03205, F511_36977, F511_11378, F511_00886, F511_02067, F511_02979, F511_19684, F511_07301, F511_42098, F511_41536, F511_34153, F511_10629, F511_38295, F511_03809, F511_16505, F511_04207, F511_31402, F511_43208, F511_14012, F511_22990,
F511_00654, F511_08484, F511_25610, F511_04273, F511_37662, F511_40974, F511_17063, F511_36910, F511_14285, F511_14236, F511_32087, F511_01075, F511_38551, F511_12082, F511_21426, F511_38960, F511_05824, F511_26859, F511_45017, F511_42017, F511_10773, F511_12544, F511_44590, F511_01650, F511_17555,
F511_27829, F511_15876, F511_05187, F511_01494, F511_32478, F511_19235, F511_12682, F511_35077, F511_39727, F511_06257, F511_41675, F511_21182, F511_22425, F511_39784, F511_15934, F511_23268, F511_02630, F511_13253, F511_14812, F511_37801, F511_30181, F511_32213, F511_40968, F511_43428, F511_39075,
F511_06655, F511_43751, F511_27336, F511_21556, F511_01789, F511_13954, F511_20608, F511_29932, F511_33295, F511_17637, F511_07677, F511_00568, F511_06369, F511_02282, F511_29591, F511_00884, F511_09787, F511_32796, F511_25967, F511_33489, F511_10312, F511_06877, F511_33685, F511_37124, F511_32366,
F511_12979, F511_03664, F511_32995, F511_13239, F511_00945, F511_24531, F511_10702, F511_16250, F511_23259, F511_02585, F511_14440, F511_12797, F511_11237, F511_33530, F511_16506, F511_16051, F511_43174, F511_36209, F511_28388, F511_16445, F511_12376, F511_03162, F511_02571, F511_34875, F511_38539,
F511_14680, F511_07498, F511_04582, F511_02550, F511_41828, F511_30359, F511_37865, F511_26741, F511_03673, F511_02262, F511_20003, F511_14593, F511_21155, F511_29807, F511_23530, F511_37456, F511_40063, F511_28205, F511_02760, F511_45417, F511_13195, F511_00611, F511_43236, F511_04125, F511_37730,
F511_19082, F511_26627, F511_07542, F511_10766, F511_07120, F511_02815, F511_23967, F511_01892, F511_23607, F511_10962, F511_17659, F511_44895, F511_01541, F511_06408, F511_19701, F511_00966, F511_38648, F511_03873, F511_14596, F511_20076, F511_14235, F511_19918, F511_23934, F511_43244, F511_42573,
F511_12949, F511_26659, F511_10379, F511_12527, F511_37981, F511_39166, F511_20533, F511_22528, F511_03774, F511_25661, F511_23327, F511_23037, F511_02650, F511_13312, F511_39808, F511_07509, F511_39675, F511_38699, F511_08458, F511_26684, F511_29579, F511_03334, F511_27373, F511_03307, F511_24803,
F511_06144, F511_32847, F511_25086, F511_00747, F511_27719, F511_42151, F511_14644, F511_18733, F511_29402, F511_44237, F511_00831, F511_02069, F511_30369, F511_04034, F511_33929, F511_22791, F511_47056, F511_33555, F511_08668, F511_36694, F511_11848, F511_12623, F511_02940, F511_27276, F511_10031,
F511_25879, F511_20242, F511_05201, F511_31253, F511_22918, F511_12855, F511_15731, F511_22245, F511_02814, F511_26316, F511_11638, F511_06219, F511_35818, F511_36911, F511_32476, F511_46357, F511_23711, F511_05312, F511_06221, F511_05778, F511_33159, F511_34451, F511_07773, F511_21410, F511_22524,
F511_44298, F511_09665, F511_00885, F511_40467, F511_36047, F511_13042, F511_19987, F511_33003, F511_20562, F511_44148, F511_26150, F511_32588, F511_19752, F511_26889, F511_30317, F511_03845, F511_11527, F511_36854, F511_39282, F511_42546, F511_09914, F511_01970, F511_10688, F511_00306, F511_33799,
F511_08184, F511_18728, F511_23319, F511_27814, F511_22137, F511_20745, F511_40517, F511_22574, F511_07697, F511_43507, F511_31249, F511_34012, F511_24939, F511_39087, F511_12009, F511_26754, F511_35111, F511_23886, F511_12147, F511_32111, F511_24517, F511_32090, F511_31591, F511_15750, F511_45371,
F511_25691, F511_34286, F511_06099, F511_14794, F511_32645, F511_23221, F511_42243, F511_19089, F511_31449, F511_08730, F511_06621, F511_32049, F511_21549, F511_29639, F511_21636, F511_22378, F511_25573, F511_05581, F511_42198, F511_40113, F511_38298, F511_37849, F511_13723, F511_10052, F511_08471,
F511_15755, F511_09091, F511_36695, F511_05088, F511_24526, F511_02964, F511_36532, F511_13495, F511_02901, F511_13569, F511_01792, F511_33724, F511_24212, F511_20438, F511_42220, F511_12239, F511_39592, F511_38493, F511_36289, F511_13436, F511_13341, F511_15800, F511_10091, F511_23326, F511_17554,
F511_39828, F511_35664, F511_17055, F511_41762, F511_37823, F511_16703, F511_23338, F511_01837, F511_29296, F511_02953, F511_31140, F511_33926, F511_05928, F511_18209, F511_32947, F511_03666, F511_34352, F511_07757, F511_15278, F511_13732, F511_20773, F511_34080, F511_21104, F511_12155, F511_09916,
F511_43050, F511_01709, F511_11524, F511_07655, F511_04899, F511_13903, F511_34740, F511_26298, F511_06733, F511_19515, F511_41896, F511_06070, F511_25757, F511_09113, F511_27804, F511_37370, F511_20670, F511_37621, F511_26629, F511_01848, F511_22206, F511_44274, F511_42250, F511_29843, F511_03028,
F511_46290, F511_15077, F511_18260, F511_22365, F511_36747, F511_19262, F511_31582, F511_01119, F511_13837, F511_34674, F511_41355, F511_37780, F511_05752, F511_39844, F511_25447, F511_33271, F511_08902, F511_05954, F511_24677, F511_39194, F511_01421, F511_12252, F511_23848, F511_10197, F511_02428,
F511_08582, F511_24163, F511_26199, F511_22164, F511_31846, F511_23758, F511_31956, F511_21912, F511_39791, F511_06726, F511_16235, F511_06912, F511_14691, F511_28524, F511_09025, F511_27763, F511_18380, F511_36100, F511_34565, F511_30201, F511_20840, F511_35875, F511_42032, F511_32461, F511_19630,
F511_03352, F511_34762, F511_28021, F511_35376, F511_25113, F511_03168, F511_43525, F511_27655, F511_36286, F511_17538, F511_11987, F511_27275, F511_16409, F511_11234, F511_03430, F511_04527, F511_32961, F511_12701, F511_45952, F511_45361, F511_32261, F511_08426, F511_25309, F511_20606, F511_36244,
F511_24855, F511_12302, F511_11880, F511_18674, F511_00623, F511_13370, F511_36496, F511_12168, F511_19331, F511_01536, F511_23460, F511_22084, F511_17455, F511_08260, F511_19950, F511_18273, F511_46063, F511_33573, F511_21606, F511_11940, F511_28928, F511_37211, F511_20848, F511_45933, F511_24523,
F511_12129, F511_01153, F511_08136, F511_41140, F511_40379, F511_38513, F511_28941, F511_16271, F511_05073, F511_26522, F511_01234, F511_44368, F511_36878, F511_01791, F511_01987, F511_03617, F511_04616, F511_06102, F511_26415, F511_17185, F511_10141, F511_32559, F511_04136, F511_29884, F511_39588,
F511_04952, F511_25093, F511_38698, F511_07707, F511_13333, F511_02223, F511_37996, F511_16710, F511_35422, F511_30458, F511_22788, F511_13485, F511_01106, F511_24353, F511_40152, F511_11498, F511_03142, F511_21934, F511_26216, F511_34676, F511_03635, F511_00683, F511_22676, F511_09560, F511_20426,
F511_38456, F511_37902, F511_03200, F511_21503, F511_06872, F511_19725, F511_32477, F511_01277, F511_01347, F511_05920, F511_08165, F511_23664, F511_41348, F511_17704, F511_40914, F511_38481, F511_25948, F511_39729, F511_28815, F511_23063, F511_02528, F511_05355, F511_19349, F511_08016, F511_32215,
F511_06523, F511_30750, F511_32824, F511_27091, F511_13211, F511_42846, F511_26814, F511_44020, F511_13257, F511_03762, F511_36339, F511_33036, F511_29175, F511_15927, F511_28997, F511_35555, F511_43077, F511_35678, F511_07741, F511_36948, F511_22556, F511_01334, F511_05722, F511_41002, F511_10316,
F511_10468, F511_01131, F511_43782, F511_00954, F511_01240, F511_21232, F511_17312, F511_07049, F511_11891, F511_34911, F511_10170, F511_37032, F511_28986, F511_04086, F511_39599, F511_14036, F511_45036, F511_38645, F511_07540, F511_31514, F511_08207, F511_42668, F511_24179, F511_05663, F511_29179,
F511_24071, F511_04703, F511_23500, F511_03203, F511_26566, F511_03170, F511_43945, F511_05343, F511_00146, F511_05243, F511_07138, F511_27416, F511_01086, F511_16126, F511_18397, F511_39218, F511_01211, F511_07651, F511_03698, F511_28935, F511_27350, F511_10499, F511_04490, F511_08771, F511_11197,
F511_26955, F511_19069, F511_04175, F511_08658, F511_26284, F511_17075, F511_46372, F511_25328, F511_32913, F511_03831, F511_34947, F511_07950, F511_33634, F511_21238, F511_21508, F511_40927, F511_05183, F511_11369, F511_15299, F511_09158, F511_07335, F511_44197, F511_31584, F511_07714, F511_09700,
F511_02875, F511_20234, F511_21218, F511_15239, F511_42303
